Organism: Solanum tuberosum
Source: MapMan bin assignment (Mercator4 v7, UniTato)

Genes assigned to this bin (1):
- Soltu.DM.03G023850

MapMan bin: 17 > 6 > 3 > 11
Identifier: 17.6.3.11
Parent bin: Protein biosynthesis > organellar translation machinery > aminoacyl-tRNA formation
